One carbon pool by folate - Paenibacillus mucilaginosus KNP414
KEGG pathway pms00670
Organism: Paenibacillus mucilaginosus KNP414 (Prokaryotes > Bacteria > Bacilli > Paenibacillus)
Genes are placed on KEGG's reference pathway by orthology. The organism may not use every step.
Class: Metabolism > Metabolism of cofactors and vitamins

## C1-unit interconversion, prokaryotes (module M00140, partly present)
1) Tetrahydrofolate <=> 5,10-Methylenetetrahydrofolate. 5,10-Methylenetetrahydrofolate + Glycine + H2O <=> Tetrahydrofolate + L-Serine (R00945, EC 2.1.2.1). Catalysed by glycine hydroxymethyltransferase: glyA (KNP414_00043).
2) 5,10-Methylenetetrahydrofolate <=> 5,10-Methenyltetrahydrofolate. 5,10-Methylenetetrahydrofolate + NADP+ <=> 5,10-Methenyltetrahydrofolate + NADPH (R01220, EC 1.5.1.5). Catalysed by methylenetetrahydrofolate dehydrogenase (NADP+) / methenyltetrahydrofolate cyclohydrolase: folD2 (KNP414_02677), folD (KNP414_02364).
3) 5,10-Methenyltetrahydrofolate <=> 10-Formyltetrahydrofolate. 5,10-Methenyltetrahydrofolate + H2O <=> 10-Formyltetrahydrofolate + H+ (R01655, EC 3.5.4.9). Catalysed by methylenetetrahydrofolate dehydrogenase (NADP+) / methenyltetrahydrofolate cyclohydrolase: folD2, folD.
4) 10-Formyltetrahydrofolate <=> Tetrahydrofolate. Reaction R00943. No gene is listed for this step.

## Further reactions
- 5-Methyltetrahydrofolate <=> Tetrahydrofolate. 5-Methyltetrahydrofolate + L-Homocysteine <=> Tetrahydrofolate + L-Methionine (R00946, EC 2.1.1.13). Catalysed by 5-methyltetrahydrofolate--homocysteine methyltransferase: KNP414_02921; methionine synthase / methylenetetrahydrofolate reductase (NADH): KNP414_05916.
- Tetrahydrofolate <=> 5,10-Methylenetetrahydrofolate. [Protein]-S8-aminomethyldihydrolipoyllysine + Tetrahydrofolate <=> Dihydrolipoylprotein + 5,10-Methylenetetrahydrofolate + Ammonia (R04125, EC 2.1.2.10). Catalysed by glycine cleavage system T protein (aminomethyltransferase): gcvT (KNP414_07401).
- 5,10-Methylenetetrahydrofolate <=> Dihydrofolate. dUMP + 5,10-Methylenetetrahydrofolate <=> Dihydrofolate + dTMP (R02101, EC 2.1.1.45). Catalysed by thymidylate synthase: thyA (KNP414_00956).
- Dihydrofolate <=> Tetrahydrofolate. Tetrahydrofolate + NAD+ <=> Dihydrofolate + NADH + H+ (R00936, EC 1.5.1.3). Catalysed by dihydrofolate reductase: KNP414_00957.
- Dihydrofolate <=> Tetrahydrofolate. Tetrahydrofolate + NADP+ <=> Dihydrofolate + NADPH + H+ (R00939, EC 1.5.1.3). Catalysed by dihydrofolate reductase: KNP414_00957.
- 5,10-Methylenetetrahydrofolate => 5-Methyltetrahydrofolate. 5-Methyltetrahydrofolate + NAD+ <=> 5,10-Methylenetetrahydrofolate + NADH + H+ (R07168, EC 1.5.1.54). Catalysed by methionine synthase / methylenetetrahydrofolate reductase (NADH): KNP414_05916.
- 5,10-Methenyltetrahydrofolate => Folinic acid. Folinic acid <=> 5,10-Methenyltetrahydrofolate + H2O (R02300, EC 2.1.2.10). Catalysed by glycine cleavage system T protein (aminomethyltransferase): gcvT.
- Folinic acid => 5,10-Methenyltetrahydrofolate. ATP + Folinic acid + H+ <=> ADP + Orthophosphate + 5,10-Methenyltetrahydrofolate (R02301, EC 6.3.3.2). Catalysed by 5-formyltetrahydrofolate cyclo-ligase: KNP414_00607.
- 5,10-Methenyltetrahydrofolate => Tetrahydrofolate. 5'-Phosphoribosylglycinamide + 5,10-Methenyltetrahydrofolate + H2O <=> 5'-Phosphoribosyl-N-formylglycinamide + Tetrahydrofolate (R04326, EC 2.1.2.2). Catalysed by phosphoribosylglycinamide formyltransferase 1: KNP414_07320.
- 10-Formyltetrahydrofolate => Tetrahydrofolate. 10-Formyltetrahydrofolate + H2O <=> Formate + Tetrahydrofolate (R00944, EC 3.5.1.10). Catalysed by formyltetrahydrofolate deformylase: purU (KNP414_00659).
- 10-Formyltetrahydrofolate => Tetrahydrofolate. L-Methionyl-tRNA + 10-Formyltetrahydrofolate <=> Tetrahydrofolate + N-Formylmethionyl-tRNA (R03940, EC 2.1.2.9). Catalysed by methionyl-tRNA formyltransferase: fmt (KNP414_05907).
- 10-Formyltetrahydrofolate <=> Tetrahydrofolate. 10-Formyltetrahydrofolate + 5'-Phosphoribosylglycinamide <=> Tetrahydrofolate + 5'-Phosphoribosyl-N-formylglycinamide (R04325, EC 2.1.2.2). Catalysed by phosphoribosylglycinamide formyltransferase 1: KNP414_07320.
- 10-Formyltetrahydrofolate <=> Tetrahydrofolate. 10-Formyltetrahydrofolate + 1-(5'-Phosphoribosyl)-5-amino-4-imidazolecarboxamide <=> Tetrahydrofolate + 1-(5'-Phosphoribosyl)-5-formamido-4-imidazolecarboxamide (R04560, EC 2.1.2.3). Catalysed by phosphoribosylaminoimidazolecarboxamide formyltransferase / IMP cyclohydrolase: atiC (KNP414_07319).
- Folate => Tetrahydrofolate. Tetrahydrofolate + 2 NAD+ <=> Folate + 2 NADH + 2 H+ (R00937, EC 1.5.1.3). Catalysed by dihydrofolate reductase: KNP414_00957.
- Folate => Tetrahydrofolate. Tetrahydrofolate + 2 NADP+ <=> Folate + 2 NADPH + 2 H+ (R00940, EC 1.5.1.3). Catalysed by dihydrofolate reductase: KNP414_00957.
- Folate <=> Dihydrofolate. Dihydrofolate + NAD+ <=> Folate + NADH + H+ (R02235, EC 1.5.1.3). Catalysed by dihydrofolate reductase: KNP414_00957.
- Folate <=> Dihydrofolate. Dihydrofolate + NADP+ <=> Folate + NADPH + H+ (R02236, EC 1.5.1.3). Catalysed by dihydrofolate reductase: KNP414_00957.

## Modules complete in this genome
- Tetrahydrofolate biosynthesis, GTP => THF (M00126)
- Glycine cleavage system (M00621)
